L-arginine biosynthesis I (via L-ornithine)

Organism: Brassica rapa ssp. Pekinensis
Source: ChinesecabbageCyc enzyme list, placed on PMN pathways by enzyme name (computationally predicted pathway/genome database)

Steps:
1. 2 ATP + L-glutamine + hydrogen carbonate + H2O => L-glutamate + carbamoyl phosphate + 2 ADP + phosphate + 2 H+ (EC 6.3.5.5; CARBPSYN-RXN)
   enzyme: carbamoyl phosphate synthetase, encoded by BRAA09G036690.3.5C, BRAA07G035520.3.5C, BRAA02G019850.3.5C, BRAA02G032400.3.5C
[L-ornithine biosynthesis I]
2. acetyl-CoA + L-glutamate => N-acetyl-L-glutamate + coenzyme A + H+ (EC 2.3.1.1; N-ACETYLTRANSFER-RXN)
   enzyme: N-acetylglutamate synthase, encoded by BRAA03G062160.3.5C, BRAA04G027730.3.5C, BRAA05G007900.3.5C, BRAA05G014430.3.5C, BRAA01G001250.3.5C, BRAA07G016970.3.5C, BRAA07G043630.3.5C
3. N-acetyl-L-glutamate + ATP => N-acetylglutamyl-phosphate + ADP (EC 2.7.2.8; ACETYLGLUTKIN-RXN)
   enzyme: acetylglutamate kinase, encoded by BRAA04G003490.3.5C, BRAA09G050050.3.5C
4. H+ + N-acetylglutamyl-phosphate + NADPH => N-acetyl-L-glutamate 5-semialdehyde + NADP+ + phosphate (EC 1.2.1.38; N-ACETYLGLUTPREDUCT-RXN)
   enzyme: N-acetylglutamylphosphate reductase, encoded by BRAA09G015760.3.5C
5. L-glutamate + N-acetyl-L-glutamate 5-semialdehyde <=> N-acetyl-L-ornithine + 2-oxoglutarate (EC 2.6.1.11; ACETYLORNTRANSAM-RXN)
   enzyme: N-acetylornithine aminotransferase, encoded by BRAA07G043840.3.5C, BRAA02G026590.3.5C, BRAA02G026630.3.5C
6. N-acetyl-L-ornithine + H2O => L-ornithine + acetate (EC 3.5.1.16; ACETYLORNDEACET-RXN)
   enzyme: acetylornithine deacetylase, encoded by BRAA03G048390.3.5C, BRAA01G009460.3.5C
7. L-ornithine + carbamoyl phosphate <=> H+ + L-citrulline + phosphate (EC 2.1.3.3; ORNCARBAMTRANSFER-RXN)
   enzyme: ornithine carbamoyltransferase, encoded by BRAA07G028870.3.5C, BRAA02G023500.3.5C
   follows step 1
8. L-aspartate + L-citrulline + ATP => H+ + L-arginino-succinate + diphosphate + AMP (EC 6.3.4.5; ARGSUCCINSYN-RXN)
   enzyme: argininosuccinate synthase, encoded by BRAA03G052940.3.5C, BRAA01G015610.3.5C, BRAA08G020880.3.5C
9. L-arginino-succinate => L-arginine + fumarate (EC 4.3.2.1; ARGSUCCINLYA-RXN)
   enzyme: argininosuccinate lyase, encoded by BRAA10G027200.3.5C

Genes (25): BRAA09G036690.3.5C, BRAA07G035520.3.5C, BRAA02G019850.3.5C, BRAA02G032400.3.5C, BRAA03G062160.3.5C, BRAA04G027730.3.5C, BRAA05G007900.3.5C, BRAA05G014430.3.5C, BRAA01G001250.3.5C, BRAA07G016970.3.5C, BRAA07G043630.3.5C, BRAA04G003490.3.5C, BRAA09G050050.3.5C, BRAA09G015760.3.5C, BRAA07G043840.3.5C, BRAA02G026590.3.5C, BRAA02G026630.3.5C, BRAA03G048390.3.5C, BRAA01G009460.3.5C, BRAA07G028870.3.5C, BRAA02G023500.3.5C, BRAA03G052940.3.5C, BRAA01G015610.3.5C, BRAA08G020880.3.5C, BRAA10G027200.3.5C

Identifier: ARGSYN-PWY
Pathway class: L-arginine Biosynthesis
Sub-pathways: L-ornithine biosynthesis I
Linked pathways: L-glutamate -> L-glutamate Biosynthesis; L-aspartate -> L-aspartate biosynthesis
Evidence in the reference record: computational

Summary (from the reference record of this pathway):
In bacteria, fungi and plants, arginine is synthesized from ornithine. Ornithine can be formed either from the liner pathway (depicted here), or from the cyclic pathway (arginine biosynthesis II (acetyl cycle)). In the linear pathway, acetylornithine deacetylase (NAOD) is required for releasing ornithine from acetylornithine. NAOD activity has not been reported in plants. In the cyclic pathway, acetylornithine:N-acetylglutamate actyltransferase is required for releasing ornithine from acetylornithine. Arabidopsis homologs have been identified for catalyzing each of the steps in arginine biosynthesis. Yet, none has been demonstrated with enzyme activity experimentally.
